# amino acid metabolism > synthesis > central amino acid metabolism > GABA > Glutamate decarboxylase

Organism: Physcomitrium patens
Source: MapMan bin assignment (MapMan 3, cosmoss V1.6)

Genes assigned to this bin (5):
Pp1s34_308V6.2 Pp1s68_116V6.1 Pp1s10_153V6.1 Pp1s8_163V6.1 Pp1s34_308V6.1

Identifier: 13.1.1.1.1
Parent bin: amino acid metabolism > synthesis > central amino acid metabolism > GABA
